MapMan bin: RNA processing > RNA modification > N6-threonylcarbamoylation > KEOPS/EKC threonylcarbamoyl-AMP synthase complex
Species: Olea europaea
Database: MapMan bin assignment (PLAZA 5.0)
Identifier: 16.5.2.2
Parent bin: RNA processing > RNA modification > N6-threonylcarbamoylation
Child terms with annotated genes: RNA processing > RNA modification > N6-threonylcarbamoylation > KEOPS/EKC threonylcarbamoyl-AMP synthase complex > component KAE1 (1); RNA processing > RNA modification > N6-threonylcarbamoylation > KEOPS/EKC threonylcarbamoyl-AMP synthase complex > component BUD32 (1); RNA processing > RNA modification > N6-threonylcarbamoylation > KEOPS/EKC threonylcarbamoyl-AMP synthase complex > component CGI121 (2); RNA processing > RNA modification > N6-threonylcarbamoylation > KEOPS/EKC threonylcarbamoyl-AMP synthase complex > component PCC1 (1)

RNA processing > RNA modification > N6-threonylcarbamoylation > KEOPS/EKC threonylcarbamoyl-AMP synthase complex > component KAE1 (1):
Oeu061601.1

RNA processing > RNA modification > N6-threonylcarbamoylation > KEOPS/EKC threonylcarbamoyl-AMP synthase complex > component BUD32 (1):
Oeu025750.1

RNA processing > RNA modification > N6-threonylcarbamoylation > KEOPS/EKC threonylcarbamoyl-AMP synthase complex > component CGI121 (2):
Oeu025576.2, Oeu010588.1

RNA processing > RNA modification > N6-threonylcarbamoylation > KEOPS/EKC threonylcarbamoyl-AMP synthase complex > component PCC1 (1):
- Oeu037053.1
